# Cadherin signaling - Hirundo rustica (Barn swallow)
KEGG pathway hrt04519
Organism: Hirundo rustica (Barn swallow) (Eukaryotes > Animals > Birds > Passeriformes)
Projected from a reference pathway through KEGG orthologs, so not all of it need apply to this organism.

[Interactions and regulation (reference wiring, genes placed by orthology)]
The complex of WASF1 + ABI2 + BRK1 + NCKAP1 + CYFIP1/CYFIP2 activates ARPC5 group (ARPC5, ARPC5L, ARPC4, ARPC3, ARPC1A, ARPC1B, ACTR3B, ACTR3, ACTR2, ARPC2).
ARPC5 group activates ACTB/ACTG1/120758534 [ACTB_G1].
WNT16 group (WNT16, WNT4, WNT1, WNT2, WNT2B, WNT3A, WNT3, WNT5B, WNT5A, WNT6, WNT7B, WNT7A, WNT8B, WNT8A, WNT10A, WNT11, WNT9A, WNT9B, 120748263 [WNT4]) activates the complex of LRP6/LRP5 + FZD10 group (FZD10, FZD9, FZD2, FZD5, FZD8, FZD3, FZD7, FZD1, FZD4, FZD6).
The complex of LRP6/LRP5 + FZD10 group activates DVL3/DVL1.
DVL3/DVL1 inhibits the complex of GSK3B + AXIN1/AXIN2 + APC2/APC.
CDH2 group (CDH2, CDH3, CDH4, CDH5, CDH6, CDH7, CDH8, CDH9, CDH10, CDH11, CDH13, CDH15, CDH17, CDH18, CDH20, CDH19, CDH26, CDH23, CDH22, CDH1, 120758783 [CDH12]) dissociates from CTNND1/CTNND2 and CTNNB1.
CTNND1/CTNND2 activates VAV3/VAV2/120747838 [VAV].
CTNND1/CTNND2 inhibits RHOA.
VAV3/VAV2/120747838 [VAV] activates CDC42 and RAC1/RAC2/RAC3.
RHOA activates ROCK1/ROCK2.
ROCK1/ROCK2 indirectly activates CHUK/IKBKB.
CHUK/IKBKB phosphorylates NFKBIA.
NFKBIA dissociates from the complex of NFKB1 + RELA.
CTNNB1 indirectly activates CTNNB1.
CTNNB1 dissociates from CTNNA2/CTNNA3/CTNNA1.
CTNNB1 activates the complex of LEF1 group (LEF1, TCF7, TCF7L2, TCF7L1) + EP300/CREBBP.
CTNNA2/CTNNA3/CTNNA1 inhibits CHUK/IKBKB.
GSK3B inhibits CTNNB1 by phosphorylation.
The complex of 120759113 [PCDHA] + 120759158 [PCDHB] group (120759158 [PCDHB], 120759159 [PCDHB], 120759160 [PCDHB], 120759304 [PCDHB], 120759332 [PCDHB], 120759384 [PCDHB], 120759442 [PCDHB]) + 120759064 [PCDHGA] group (120759064 [PCDHGA], 120759065 [PCDHGA], 120759066 [PCDHGA], 131378654 [PCDHGA], 120759063 [PCDHGC], 120759068 [PCDHGC], 120759156 [PCDHGB], 120759349 [PCDHGB], 120759386 [PCDHGB], 131378655 [PCDHGB], 131378656 [PCDHGB]) inhibits PTK2.
120759063 [PCDHGC]/120759068 [PCDHGC] indirectly activates AXIN1/AXIN2.
AXIN1/AXIN2 activates the complex of GSK3B + APC2/APC + CSNK1A1.
120759064 [PCDHGA] group inhibits CTNNB1.
RAC1/RAC2/RAC3 activates WASF1.
PPP1R1B inhibits PPP1CA/PPP1CB/PPP1CC.
CDH2 group binds CTNNB1, JUP and CTNND1/CTNND2.
CDH2 group activates EGFR, FGFR1, MET, FLT4/KDR, IGF1R and PDGFRA/PDGFRB.
JUP binds CTNNA2/CTNNA3/CTNNA1.
CTNNA2/CTNNA3/CTNNA1 binds LIMD1/WTIP, ACTB/ACTG1/120758534 [ACTB_G1] and FMN1 group (FMN1, AFDN, LIMA1, TJP1, VCL, ACTN1).
CTNNA2/CTNNA3/CTNNA1 activates the complex of WWC1 + NF2/120761483 [NF2].
LIMD1/WTIP indirectly activates the complex of TEAD4/TEAD1/TEAD3 + YAP1/WWTR1.
LIMD1/WTIP inhibits the complex of LATS2/LATS1 + MOB1B/MOB1A.
The complex of LATS2/LATS1 + MOB1B/MOB1A inhibits the complex of TEAD4/TEAD1/TEAD3 + YAP1/WWTR1 by phosphorylation.
FMN1 group binds ACTB/ACTG1/120758534 [ACTB_G1].
CTNNB1 binds CTNNA2/CTNNA3/CTNNA1.
WWC1 activates the complex of LATS2/LATS1 + MOB1B/MOB1A.
NF2/120761483 [NF2] activates the complex of SAV1 + STK3.
The complex of SAV1 + STK3 activates LATS2/LATS1 by phosphorylation.
PCDH9 group (PCDH9, PCDH20, PCDH7, PCDH1, 120764997 [PCDHD1], 120765753 [PCDHD1]) inhibits PPP1CA/PPP1CB/PPP1CC and CTNNB1.
PCDH8 group (PCDH8, PCDH17, PCDH10, PCDH18, PCDH12, PCDH19, 120759125 [PCDH12_17_18]) indirectly activates the complex of GSK3B + APC2/APC + CSNK1A1.
PCDH8 group activates TAOK3/TAOK1.
PCDH8 group binds CDH2/CDH11.
TAOK3/TAOK1 activates MAP2K3 by phosphorylation.
MAP2K3 activates MAPK11 group (MAPK11, MAPK12, MAPK13, MAPK14) by phosphorylation.
MAPK11 group activates the complex of CDH2 + PCDH8 group + TAOK3/TAOK1.
EGFR indirectly activates RRAS2 group (RRAS2, MRAS, HRAS, KRAS, NRAS).
RRAS2 group activates RAF1.
RAF1 activates MAP2K1/MAP2K2 by phosphorylation.
MAP2K1/MAP2K2 activates MAPK1 by phosphorylation.
PCDH8 group binds CDH2 and the complex of WASF1 + ABI2 + BRK1 + NCKAP1 + CYFIP1/CYFIP2.
The complex of WASF1 + ABI2 + BRK1 + NCKAP1 + CYFIP1/CYFIP2 activates ARPC5 group.
ACTB/ACTG1/120758534 [ACTB_G1] indirectly activates CDH2 and GABRR3 group (GABRR3, GABRR1, GABRA5, GABRA2, GABRA4, GABRA6, GABRA1, GABRB3, GABRB1, GABRB2, GABRD, GABRG1, GABRG2, GABRP, 120762023 [GABRA], 120761998 [GABRE], 120749698 [GABRG], 120755726 [GABRP], 120762022 [GABRQ]).
PCDH8 group binds GABRR3 group.
ERBIN inhibits SHOC2.
SHOC2 activates RRAS2 group.
PKP1 inhibits the complex of YWHAQ group (YWHAQ, YWHAZ, YWHAB, YWHAE, YWHAH, YWHAG) + YAP1/WWTR1.
PKP2 indirectly activates YAP1/WWTR1.
PCDH15 binds CDH23.
CDH23 binds USH1C/USH1G.
USH1C/USH1G binds MYO1B group (MYO1B, MYO1E, MYO1H, MYO1C, MYO1F, MYO1D, MYO1A, MYO7A).
CDH23 binds PCDH15.
PCDH15 binds the complex of LHFPL6 group (LHFPL6, LHFPL3, LHFPL4, LHFPL5, LHFPL2) + TMIE + TMC2 group (TMC2, TMC3, TMC5, TMC7, TMC6, TMC1) + CIB2.
WNT16 group activates the complex of LRP6/LRP5 + FZD10 group.
The complex of LRP6/LRP5 + FZD10 group indirectly activates CTNNB1.
CTNNB1 activates the complex of LEF1 group + EP300/CREBBP.
The complex of DSG2/120757216 [DSG4] + 120755972 [DSC1] binds the complex of PKP3/PKP1/PKP2 + DSP + JUP.
The complex of DSG2/120757216 [DSG4] + 120755972 [DSC1] indirectly activates GJA1 and SCN3B group (SCN3B, SCN2B, SCN4B, 120764554 [SCN5A]).
The complex of PKP3/PKP1/PKP2 + DSP + JUP binds DES group (DES, VIM, 120763635 [KRT1], 120763650 [KRT1]).
JUP inhibits CTNNB1.
DCHS1/DCHS2 binds FAT4.
FAT4 binds AMOTL1/AMOTL2, the complex of MPDZ + PALS1 and ATN1/RERE.
CELSR3/CELSR2/CELSR1 binds the complex of CELSR3/CELSR2/CELSR1 + VANGL1/VANGL2.
FAT3/FAT1/FAT2 binds ATN1/RERE, ABI2 group (ABI2, NCKAP1, CYFIP1, CYFIP2, BRK1, WASF1) and EVL/ENAH/120748267 [VASP].
VANGL1/VANGL2 activates PRICKLE1/PRICKLE2.
WNT5B/WNT5A/WNT11 activates the complex of CELSR3/CELSR2/CELSR1 + FZD10 group.
The complex of CELSR3/CELSR2/CELSR1 + FZD10 group activates the complex of DVL3/DVL1 + ANKRD6.
The complex of DVL3/DVL1 + ANKRD6 activates DAAM2/DAAM1.
The complex of DVL3/DVL1 + ANKRD6 indirectly activates RAC1/RAC2/RAC3.
DAAM2/DAAM1 dissociates from RHOA.
RHOA indirectly activates MAPK10/MAPK8/MAPK9.
RAC1/RAC2/RAC3 indirectly activates MAPK10/MAPK8/MAPK9.

[Genes]
WNT2 (120751796): protein Wnt-2 [K00182]
WNT2B (120762745): protein Wnt-2b [K00182]
WNT3A (120754983): protein Wnt-3a [K00312]
WNT3 (120763792): proto-oncogene Wnt-3 [K00312]
120748263: LOW QUALITY PROTEIN: protein Wnt-4a-like [K00408]
WNT4 (120762361): protein Wnt-4 [K00408]
WNT5B (120752229): protein Wnt-5b [K00444]
WNT5A (120758425): protein Wnt-5a isoform X1 [K00444]
WNT6 (120755393): protein Wnt-6 [K00445]
WNT7B (120751723): protein Wnt-7b [K00572]
WNT7A (120758466): protein Wnt-7a [K00572]
WNT8B (120755909): protein Wnt-8b [K00714]
WNT8A (120759290): protein Wnt-8a [K00714]
WNT9A (120756830): protein Wnt-9a [K01064]
WNT9B (120763594): protein Wnt-9b [K01064]
WNT10A (120755116): protein Wnt-10a [K01357]
WNT11 (120748817): protein Wnt-11 isoform X1 [K01384]
WNT16 (120751391): protein Wnt-16 [K01558]
APC2 (120763476): adenomatous polyposis coli protein 2 isoform X1 [K02085]
APC (120765635): adenomatous polyposis coli protein [K02085]
CTNNB1 (120754915): catenin beta 1 [K02105]
AXIN1 (120759494): axin 1 [K02157]
FZD2 (120763896): frizzled-2 [K02235]
FZD3 (120750919): frizzled-3 [K02329]
DVL3 (120757309): segment polarity protein dishevelled [K02353]
DVL1 (120762198): segment polarity protein dishevelled [K02353]
FZD4 (120748719): frizzled-4 [K02354]
FZD5 (120755177): frizzled-5 [K02375]
FZD8 (120760927): LOW QUALITY PROTEIN: frizzled-8 [K02375]
FZD6 (120757051): frizzled-6 isoform X1 [K02376]
FZD7 (120755372): frizzled-7 [K02432]
FZD1 (120760012): frizzled-1 [K02432]
NFKB1 (120752794): nuclear factor NF-kappa-B p105 subunit [K02580]
TCF7 (120759054): transcription factor 7 [K02620]
HRAS (120753590): GTPase HRas [K02833]
FZD10 (120760495): frizzled-10 [K02842]
FZD9 (120761543): frizzled-9 [K02842]
LRP6 (120751572): low-density lipoprotein receptor-related protein 6 isoform X1 [K03068]
LRP5 (120753910): low-density lipoprotein receptor-related protein 5 [K03068]
GSK3B (120765763): glycogen synthase kinase-3 beta isoform X1 [K03083; EC 2.7.11.26]
WNT1 (120764429): proto-oncogene Wnt-1 [K03209]
EGFR (120750050): epidermal growth factor receptor isoform X1 [K04361; EC 2.7.10.1]
FGFR1 (120764055): fibroblast growth factor receptor 1 isoform X2 [K04362; EC 2.7.10.1]
PDGFRA (120753384): platelet-derived growth factor receptor alpha [K04363; EC 2.7.10.1]
RAF1 (120758250): RAF proto-oncogene serine/threonine-protein kinase isoform X1 [K04366; EC 2.7.11.1]
MAP2K1 (120758598): dual specificity mitogen-activated protein kinase kinase 1 [K04368; EC 2.7.12.2]
MAP2K2 (120763546): dual specificity mitogen-activated protein kinase kinase 2 [K04369; EC 2.7.12.2]
MAPK1 (120760754): mitogen-activated protein kinase 1 [K04371; EC 2.7.11.24]
AXIN2 (120761063): axin 2 [K04385]
RAC1 (120759467): ras-related C3 botulinum toxin substrate 1 [K04392]
CDC42 (120762393): cell division control protein 42 homolog isoform X1 [K04393]
STK3 (120756805): serine/threonine-protein kinase 3 isoform X1 [K04412]
TAOK3 (120760638): serine/threonine-protein kinase TAO3 [K04429; EC 2.7.11.1]
TAOK1 (120761382): serine/threonine-protein kinase TAO1 [K04429; EC 2.7.11.1]
MAP2K3 (120759791): dual specificity mitogen-activated protein kinase kinase 3 isoform X2 [K04432; EC 2.7.12.2]
MAPK10 (120752924): mitogen-activated protein kinase 10 isoform X1 [K04440; EC 2.7.11.24]
MAPK8 (120755638): mitogen-activated protein kinase 8 isoform X1 [K04440; EC 2.7.11.24]
MAPK9 (120759043): mitogen-activated protein kinase 9 isoform X1 [K04440; EC 2.7.11.24]
MAPK11 (120751527): mitogen-activated protein kinase 11 isoform X1 [K04441; EC 2.7.11.24]
MAPK12 (120751528): mitogen-activated protein kinase 12 isoform X1 [K04441; EC 2.7.11.24]
MAPK13 (120762702): mitogen-activated protein kinase 13 isoform X2 [K04441; EC 2.7.11.24]
MAPK14 (120762703): mitogen-activated protein kinase 14 isoform X1 [K04441; EC 2.7.11.24]
CHUK (120755651): inhibitor of nuclear factor kappa-B kinase subunit alpha [K04467; EC 2.7.11.10]
TCF7L1 (120764102): transcription factor 7-like 1 [K04490]
TCF7L2 (120755667): transcription factor 7-like 2 [K04491]
LEF1 (120753290): lymphoid enhancer-binding factor 1 [K04492]
EP300 (120751494): histone acetyltransferase p300 [K04498; EC 2.3.1.48]
CREBBP (120759455): CREB-binding protein isoform X1 [K04498; EC 2.3.1.48]
PSEN1 (120754347): presenilin 1 [K04505; EC 3.4.23.-]
VANGL1 (120748737): vang-like [K04510]
VANGL2 (120764297): vang-like [K04510]
PRICKLE1 (120751420): prickle [K04511]
PRICKLE2 (120758183): prickle [K04511]
DAAM2 (120750229): disheveled-associated activator of morphogenesis 2 isoform X1 [K04512]
DAAM1 (120754010): disheveled-associated activator of morphogenesis 1 isoform X1 [K04512]
RHOA (120758077): transforming protein RhoA [K04513]
ROCK1 (120750173): rho-associated protein kinase 1 isoform X1 [K04514; EC 2.7.11.39]
PSEN2 (120750090): presenilin 2 [K04522; EC 3.4.23.-]
CELSR1 (120751983): cadherin EGF LAG seven-pass G-type receptor 1 isoform X1 [K04600]
CELSR2 (120762728): cadherin EGF LAG seven-pass G-type receptor 2 isoform X1 [K04601]
CELSR3 (120758092): LOW QUALITY PROTEIN: cadherin EGF LAG seven-pass G-type receptor 3 [K04602]
NFKBIA (120754750): NF-kappa-B inhibitor alpha [K04734]
RELA (120747638): transcription factor p65 [K04735]
120764554: voltage-gated sodium channel type V alpha [K04838]
SCN2B (120762674): voltage-gated sodium channel type II beta [K04846]
SCN3B (120762564): voltage-gated sodium channel type III beta [K04847]
SCN4B (120762546): voltage-gated sodium channel type IV beta [K04848]
IGF1R (120758822): insulin-like growth factor 1 receptor isoform X1 [K05087; EC 2.7.10.1]
PDGFRB (120759145): platelet-derived growth factor receptor beta [K05089; EC 2.7.10.1]
FLT4 (120759203): vascular endothelial growth factor receptor 3 isoform X1 [K05097; EC 2.7.10.1]
KDR (120753051): vascular endothelial growth factor receptor 2 isoform X1 [K05098; EC 2.7.10.1]
MET (120752306): hepatocyte growth factor receptor [K05099; EC 2.7.10.1]
RYK (120757341): tyrosine-protein kinase RYK isoform X2 [K05128; EC 2.7.10.1]
GABRA5 (120749697): gamma-aminobutyric acid receptor subunit alpha-5 [K05175]
GABRA2 (120752630): gamma-aminobutyric acid receptor subunit alpha-2 [K05175]
GABRA4 (120752986): gamma-aminobutyric acid receptor subunit alpha-4 isoform X1 [K05175]
GABRA6 (120759189): gamma-aminobutyric acid receptor subunit alpha-6 [K05175]
GABRA1 (120759289): gamma-aminobutyric acid receptor subunit alpha-1 [K05175]
120762023: gamma-aminobutyric acid receptor subunit alpha-3-like [K05175]
GABRB3 (120749420): gamma-aminobutyric acid receptor subunit beta-3 [K05181]
GABRB1 (120753296): gamma-aminobutyric acid receptor subunit beta-1 [K05181]
GABRB2 (120759277): gamma-aminobutyric acid receptor subunit beta-2 isoform X1 [K05181]
GABRD (120762259): gamma-aminobutyric acid receptor subunit delta isoform X1 [K05184]
120761998: gamma-aminobutyric acid receptor subunit gamma-4 [K05185]
120749698: gamma-aminobutyric acid receptor subunit gamma-3 isoform X1 [K05186]
GABRG1 (120752629): gamma-aminobutyric acid receptor subunit gamma-1 [K05186]
GABRG2 (120759309): gamma-aminobutyric acid receptor subunit gamma-2 isoform X1 [K05186]
120755726: gamma-aminobutyric acid receptor subunit pi-like [K05189]
GABRP (120759343): gamma-aminobutyric acid receptor subunit pi isoform X2 [K05189]
GABRR3 (120749541): gamma-aminobutyric acid receptor subunit rho-3 [K05190]
GABRR1 (120750802): gamma-aminobutyric acid receptor subunit rho-1 [K05190]
120762022: gamma-aminobutyric acid receptor subunit beta-4 isoform X1 [K05192]
ATN1 (120749107): atrophin-1 (dentatorubral-pallidoluysian atrophy protein) [K05626]
RERE (120762407): arginine-glutamic acid dipeptide repeats protein [K05628]
CDH1 (120757590): cadherin-1 [K05689]
CTNND1 (120753909): catenin (cadherin-associated protein), delta 1 [K05690]
CTNNA2 (120752673): catenin alpha [K05691]
CTNNA3 (120756065): catenin alpha [K05691]
CTNNA1 (120759403): catenin alpha [K05691]
120758534: actin, cytoplasmic type 5 [K05692]
ACTB (120759701): actin, cytoplasmic 1 [K05692]
ACTG1 (120760819): actin, cytoplasmic 2 [K05692]
ACTN1 (120753895): alpha-actinin-1 isoform X2 [K05699]
VCL (120755582): vinculin isoform X1 [K05700]
TJP1 (120758914): tight junction protein ZO-1 isoform X1 [K05701]
AFDN (120750882): afadin isoform X1 [K05702]
PTK2 (120762784): focal adhesion kinase 1 isoform X1 [K05725; EC 2.7.10.2]
120747838: LOW QUALITY PROTEIN: proto-oncogene vav-like [K05730]
VAV3 (120756567): guanine nucleotide exchange factor VAV3 isoform X1 [K05730]
VAV2 (120761615): guanine nucleotide exchange factor VAV2 isoform X2 [K05730]
ENAH (120749935): protein enabled homolog isoform X1 [K05746]
CYFIP1 (120749382): cytoplasmic FMR1-interacting protein 1 isoform X2 [K05749]
CYFIP2 (120759146): cytoplasmic FMR1-interacting protein 2 isoform X1 [K05749]
NCKAP1 (120755464): nck-associated protein 1 [K05750]
ABI2 (120754880): abl interactor 2 isoform X1 [K05751]
BRK1 (120758478): protein BRICK1 [K05752]
WASF1 (120751123): actin-binding protein WASF1 isoform X1 [K05753]
ARPC5 (120756693): actin-related protein 2/3 complex subunit 5 [K05754]
ARPC5L (120761661): actin-related protein 2/3 complex subunit 5-like protein [K05754]
ARPC4 (120758167): actin-related protein 2/3 complex subunit 4 [K05755]
ARPC3 (120760594): actin-related protein 2/3 complex subunit 3 [K05756]
ARPC1A (120759547): actin-related protein 2/3 complex subunit 1A [K05757]
ARPC1B (120759548): actin-related protein 2/3 complex subunit 1B [K05757]
ARPC2 (120755490): actin-related protein 2/3 complex subunit 2 isoform X1 [K05758]
PALS1 (120753967): protein PALS1 [K06091]
MPDZ (120765135): multiple PDZ domain protein isoform X1 [K06095]
AMOTL1 (120748742): angiomotin-like protein 1 isoform X1 [K06104]
AMOTL2 (120757342): angiomotin-like protein 2 isoform X1 [K06104]
NCSTN (120747574): nicastrin [K06171]
APH1A (120764219): gamma-secretase subunit APH-1 [K06172]
120765986: gamma-secretase subunit APH-1 [K06172]
PPP1CA (120748088): serine/threonine-protein phosphatase PP1-alpha catalytic subunit [K06269; EC 3.1.3.16]
PPP1CB (120749759): serine/threonine-protein phosphatase PP1-beta catalytic subunit isoform X1 [K06269; EC 3.1.3.16]
PPP1CC (120760480): serine/threonine-protein phosphatase PP1-gamma catalytic subunit [K06269; EC 3.1.3.16]
120748267: vasodilator-stimulated phosphoprotein-like [K06274]
CDH5 (120757582): cadherin-5 [K06533]
YWHAE (120761374): 14-3-3 protein epsilon [K06630]
MOB1B (120753549): MOB kinase activator 1 [K06685]
MOB1A (120764028): MOB kinase activator 1 [K06685]
ADAM10 (120758699): disintegrin and metalloproteinase domain-containing protein 10 [K06704; EC 3.4.24.81]
CDH2 (120763900): cadherin-2 [K06736]
CDH3 (120757591): cadherin-3 [K06796]
CDH4 (120760048): cadherin-4 [K06797]
CDH6 (120751256): cadherin-6 [K06798]
CDH7 (120758153): cadherin-7 isoform X1 [K06799]
CDH8 (120757636): cadherin-8 isoform X1 [K06800]
CDH9 (120750403): cadherin-9 [K06801]
CDH10 (120754760): cadherin-10 [K06802]
CDH11 (120757624): cadherin-11 [K06803]
120758783: cadherin-12 isoform X1 [K06804]
CDH18 (120759017): cadherin-18 isoform X1 [K06805]
CDH19 (120759800): cadherin-19 isoform X1 [K06806]
CDH20 (120757324): cadherin-20 [K06807]
CDH13 (120758024): cadherin-13 isoform X1 [K06808]
CDH15 (120757736): cadherin-15 [K06809]
CDH17 (120759119): cadherin-17 [K06811]
CDH22 (120760042): cadherin-22 isoform X1 [K06812]
CDH23 (120755551): cadherin-23 [K06813]
IKBKB (120764068): inhibitor of nuclear factor kappa-B kinase subunit beta [K07209; EC 2.7.11.10]
GJA1 (120749968): gap junction alpha-1 protein [K07372]
DSG2 (120763351): desmoglein-2 isoform X1 [K07597]
120757216: desmoglein-1-like [K07599]
120755972: desmocollin-1 [K07600, K07601]
120763635: keratin, type I cytoskeletal 16-like [K07604]
120763650: keratin, type I cytoskeletal 12-like [K07604]
VIM (120758893): vimentin [K07606]
DES (120755156): desmin [K07610]
KRAS (120751789): GTPase KRas [K07827]
NRAS (120762833): GTPase NRas [K07828]
RRAS2 (120754077): ras-related protein R-Ras2 [K07830]
MRAS (120755007): ras-related protein M-Ras isoform X1 [K07831]
RAC2 (120751425): ras-related C3 botulinum toxin substrate 2 isoform X1 [K07860]
RAC3 (120760855): ras-related C3 botulinum toxin substrate 3 [K07861]
LATS2 (120748500): serine/threonine-protein kinase LATS2 [K08791; EC 2.7.11.1]
LATS1 (120750147): serine/threonine-protein kinase LATS1 isoform X1 [K08791; EC 2.7.11.1]
CSNK1A1 (120759397): casein kinase I isoform X1 [K08957; EC 2.7.11.1]
TEAD4 (120749220): transcriptional enhancer factor [K09448]
TEAD1 (120754475): transcriptional enhancer factor [K09448]
TEAD3 (120762691): transcriptional enhancer factor [K09448]
JUP (120763835): junction plakoglobin [K10056]
MYO1B (120754947): unconventional myosin-Ib isoform X1 [K10356]
MYO1E (120758530): unconventional myosin-Ie isoform X1 [K10356]
MYO1H (120760526): LOW QUALITY PROTEIN: unconventional myosin-Ih [K10356]
MYO1C (120761373): unconventional myosin-Ic isoform X2 [K10356]
MYO1F (120763559): unconventional myosin-If [K10356]
MYO1D (120763883): unconventional myosin-Id [K10356]
MYO1A (120764493): unconventional myosin-Ia [K10356]
MYO7A (120748750): unconventional myosin-VIIa isoform X1 [K10359]
FMN1 (120754485): formin 1 [K10367]
DSP (120749578): desmoplakin isoform X1 [K10381]
PKP1 (120762853): plakophilin 1 [K10387]
PKP2 (120752098): plakophilin-2 [K12642]
ERBIN (120765644): erbb2-interacting protein [K12796]
PPP1R1B (120763675): protein phosphatase 1 regulatory subunit 1B [K15494]
YWHAQ (120751206): 14-3-3 protein beta/theta/zeta [K16197]
YWHAZ (120754074): 14-3-3 protein beta/theta/zeta [K16197]
YWHAB (120759954): 14-3-3 protein beta/theta/zeta [K16197]
YWHAH (120760432): 14-3-3 protein gamma/eta [K16198]
YWHAG (120761258): 14-3-3 protein gamma/eta [K16198]
120759113: protocadherin alpha-C2-like isoform X1 [K16493]
120759158: protocadherin beta-15-like [K16494]
120759159: protocadherin beta-4-like [K16494]
120759160: protocadherin beta-15-like [K16494]
120759304: protocadherin beta-15-like [K16494]
120759332: protocadherin beta-15-like [K16494]
120759384: cadherin-87A-like [K16494]
120759442: protocadherin beta-15-like isoform X1 [K16494]
120759064: protocadherin gamma-A10-like [K16495]
120759065: protocadherin gamma-A10-like isoform X1 [K16495]
120759066: LOW QUALITY PROTEIN: protocadherin gamma-A10-like [K16495]
131378654: protocadherin gamma-A2-like [K16495]
120759156: protocadherin gamma-B5-like [K16496]
120759349: LOW QUALITY PROTEIN: protocadherin gamma-B5-like [K16496]
120759386: protocadherin gamma-B5-like [K16496]
131378655: protocadherin gamma-B5-like [K16496]
131378656: protocadherin gamma-B5-like [K16496]
120759063: protocadherin gamma-C5-like isoform X1 [K16497]
120759068: protocadherin gamma-C5-like [K16497]
PCDH9 (120748499): protocadherin-9 isoform X1 [K16498]
PCDH20 (120748743): protocadherin-20 [K16498]
PCDH7 (120752723): LOW QUALITY PROTEIN: protocadherin-7 [K16498]
PCDH1 (120759062): protocadherin-1 isoform X1 [K16498]
120764997: LOW QUALITY PROTEIN: protocadherin-11 X-linked-like [K16498]
120765753: protocadherin-11 X-linked isoform X1 [K16498]
PCDH8 (120748763): LOW QUALITY PROTEIN: protocadherin-8 [K16499]
PCDH17 (120749008): protocadherin-17 isoform X1 [K16499]
PCDH10 (120752623): protocadherin-10 isoform X1 [K16499]
PCDH18 (120753410): LOW QUALITY PROTEIN: protocadherin-18 [K16499]
PCDH12 (120759118): protocadherin-12 [K16499]
120759125: protocadherin-10-like [K16499]
PCDH19 (120765543): protocadherin-19 isoform X1 [K16499, K28837]
PCDH15 (120755644): protocadherin-15 isoform X4 [K16500]
FAT3 (120748431): protocadherin Fat 3 isoform X1 [K16506]
FAT1 (120753426): LOW QUALITY PROTEIN: protocadherin Fat 1 [K16506]
FAT2 (120759234): protocadherin Fat 2 [K16506]
DCHS1 (120748996): protocadherin-16 [K16507]
DCHS2 (120753304): protocadherin-23 [K16507]
FAT4 (120752635): protocadherin Fat 4 [K16669]
LIMD1 (120757115): LIM domain-containing protein 1 [K16682]
WTIP (120757639): Wilms tumor protein 1-interacting protein [K16682]
NF2 (120760419): merlin isoform X1 [K16684]
120761483: merlin-like isoform X1 [K16684]
WWC1 (120759197): protein KIBRA [K16685]
SAV1 (120753616): scaffold protein salvador [K16686]
YAP1 (120748487): transcriptional coactivator YAP1 [K16687]
WWTR1 (120757270): WW domain-containing transcription regulator protein 1 [K16820]
ACTR2 (120749920): actin-related protein 2 isoform X1 [K17260]
ROCK2 (120750590): rho-associated protein kinase 2 isoform X1 [K17388; EC 2.7.11.39]
ACTR3B (120754994): actin-related protein 3B [K18584]
ACTR3 (120755166): actin-related protein 3 [K18584]
SHOC2 (120755848): leucine-rich repeat protein SHOC2 [K19613]
ANKRD6 (120750083): ankyrin repeat domain-containing protein 6 [K21435]
USH1C (120753657): harmonin [K21877]
USH1G (120761007): Usher syndrome type-1G protein [K21878]
TMC2 (120754348): transmembrane channel-like protein [K21988]
TMC3 (120758920): transmembrane channel-like protein [K21988]
TMC5 (120759703): transmembrane channel-like protein [K21988]
TMC7 (120759804): transmembrane channel-like protein [K21988]
TMC6 (120760813): transmembrane channel-like protein [K21988]
TMC1 (120765806): transmembrane channel-like protein [K21988]
CDH26 (120760259): cadherin-like protein 26 [K22658]
LIMA1 (120764426): LIM domain and actin-binding protein 1 [K23026]
EVL (120754206): Ena/VASP-like protein [K23487]
CTNND2 (120752606): catenin delta-2 [K23491]
CIB2 (120758762): calcium and integrin-binding protein 2 [K23837]
LHFPL6 (120748770): LHFPL tetraspan subfamily member protein [K23893]
LHFPL3 (120751615): LHFPL tetraspan subfamily member protein [K23893]
LHFPL4 (120758434): LHFPL tetraspan subfamily member protein [K23893]
LHFPL5 (120762908): LHFPL tetraspan subfamily member protein [K23893]
LHFPL2 (120765394): LHFPL tetraspan subfamily member protein [K23893]
TMIE (120752536): transmembrane inner ear expressed protein [K23907]
PKP3 (120754494): plakophilin 3 [K28841]
